MapMan bin: Protein biosynthesis > organelle machinery > plastidial ribosome > large ribosomal subunit proteome > component psRPL10 or mtRPL10
Species: Asparagus officinalis
Database: MapMan bin assignment (PLAZA 5.0)
Identifier: 17.7.2.1.8
Parent bin: Protein biosynthesis > organelle machinery > plastidial ribosome > large ribosomal subunit proteome

Genes assigned to this bin (4):
evm.TU.AsparagusV1_05.1409.V1.1, evm.TU.AsparagusV1_05.2312.V1.1, evm.TU.AsparagusV1_07.344.V1.1, evm.TU.AsparagusV1_08.3436.V1.1
